Organism: Mus musculus (translated from human by orthology)
Evidence: text mining, prediction, high-throughput screens or automatic expansion of pathway diagrams; not curated as such by hand

Text-mined or predicted regulation:
- Prkcb (Protein kinase C beta type) acts on [this gene product] [NetworKIN; PMID 17570479]
- Fos (Protein c-Fos) induces transcription of [this gene product] [ExTRI; PMID 15056714]
- Hr induces transcription of [this gene product] [ExTRI; PMID 8836034]
- Tcf20 (Transcription factor 20) induces transcription of [this gene product] [ExTRI; PMID 12872983]
- Transcription factors without a cited paper, each regulates transcription of [this gene product]: Ar, Creb1 [RegNetwork, TRED, DoRothEA confidence D]; Ctcf, Tfap2c [HOCOMOCO, PAZAR, DoRothEA confidence C]; E2f1, Egr1, Foxa1, Znf263 [PAZAR, DoRothEA confidence D]
- Phosphorylation at Thr360 by Prkcb [KEA; PMID 17570479]

Target: Drd1
Identifier: Q61616
Protein name: Dopamine receptor D1